Organism: Caballeronia cordobensis. Proteins placed by automatic annotation (unreviewed entries).

Member: glycerol-3-phosphate dehydrogenase [NAD(P)(+)] (EC 1.1.1.94); glycerol-3-phosphate dehydrogenase (NAD(+)) (EC 1.1.1.8). Genes: gpsA (AWB70_00298, A0A158EW77)
  sn-glycerol 3-phosphate + NAD(+) = dihydroxyacetone phosphate + NADH + H(+) [RHEA:11092]
  sn-glycerol 3-phosphate + NADP(+) = dihydroxyacetone phosphate + NADPH + H(+) [RHEA:11096]

Pathway: glycerophospholipid metabolism (membrane lipid metabolism) in Caballeronia cordobensis.
